Degradation of flavonoids - Haloarcula marismortui ATCC 33800
KEGG pathway hsin00946
Organism: Haloarcula marismortui ATCC 33800 (Prokaryotes > Archaea > Methanobacteriota > Haloarcula)
The steps and any description are KEGG's general ones. This genome's genes are matched to them by orthology.
Class: Metabolism > Biosynthesis of other secondary metabolites

Flavonoids are polyphenolic compounds with the C6-C3-C6 skeleton structure. Natural flavonoids, including their O-glycoside and C-glycoside forms, are synthesized as plant secondary metabolites and thus ubiquitously found in foods of plant origin. Because of the potential health benefits of dietary flavonoids, there has been much interest in characterizing the involvement of gut microbiome and identifying key metabolites and their interactions. For example, equol metabolized from soy products is known to have estrogenic activity.

Reactions:
* Daidzin => Daidzein. Daidzin + H2O <=> Daidzein + beta-D-Glucose (R13051, EC 3.2.1.21). Catalysed by beta-glucosidase: KDQ40_08905, KDQ40_04845.
* Genistin => Genistein. Genistin + H2O <=> Genistein + beta-D-Glucose (R13052, EC 3.2.1.21). Catalysed by beta-glucosidase: KDQ40_08905, KDQ40_04845.
* Isoquercitrin => Quercetin. Isoquercitrin + H2O <=> Quercetin + beta-D-Glucose (R13065, EC 3.2.1.21). Catalysed by beta-glucosidase: KDQ40_08905, KDQ40_04845.
* Naringenin 7-O-beta-D-glucoside => Naringenin. Naringenin 7-O-beta-D-glucoside + H2O <=> Naringenin + beta-D-Glucose (R13081, EC 3.2.1.21). Catalysed by beta-glucosidase: KDQ40_08905, KDQ40_04845.
